UDP-glucose 6-dehydrogenase (UGDH, UniProt O77806)

Organism: Bos taurus
EC: 1.1.1.22
Copies in the complex: 6

Reactions catalysed
Uridine diphosphate glucose + 2 NAD + Water => Uridine diphosphate glucuronic acid + 2 NADH

Function
Involved in the biosynthesis of glycosaminoglycans; hyaluronan, chondroitin sulfate, and heparan sulfate.